Pyruvate metabolism in Pusillibacter faecalis
Subsystem of 2714358.3 (emmamglass/ProbioticsAndWomensHealth), a genome-scale metabolic model of Pusillibacter faecalis. It holds 9 reactions and 15 genes.
The model file names no subsystems; reactions are grouped by the subsystem or pathway that their identifiers have in BiGG, VMH, KEGG or MetaCyc, so a group may be only a fragment of its pathway.
Identifiers like efc:EFAU004_01644 are KEGG genes, often of other species, which seem to stand in for this genome's matching genes.

1. (R)-S-Lactoylglutathione methylglyoxal-lyase (isomerizing), EC 4.4.1.5
   (R)-S-Lactoylglutathione <-> GSH + 2-Oxopropanal  (cytosol)
   Genes: efc:EFAU004_01644 or blon:BLIJ_0295 or obj:EIO64_00200

2. Glyoxalase Ii, EC 3.1.2.6
   H2O + (R)-S-Lactoylglutathione <-> GSH + H+ + D-Lactate  (cytosol)
   Genes: dpi:BN4_11624 or ccb:Clocel_2069 or obj:EIO64_11000

3. Lactate Racemase, EC 5.1.2.1
   L-Lactate <-> D-Lactate  (cytosol)
   Genes: aco:Amico_1664 or sted:SPTER_02930 or dpg:DESPIGER_1041

4. D-Lactaldehyde Dehydrogenase, EC 1.1.1.21, 1.1.1.78, 1.1.1.79
   D-Lactaldehyde + NAD <-> NADH + H+ + 2-Oxopropanal  (cytosol)
   Genes: rgi:RGI145_06990

5. L-Lactate Dehydrogenase (Ferricytochrome), EC 1.1.2.3
   2 Cytochrome c3+ + L-Lactate <-> 2 Cytochrome c2+ + Pyruvate + 2 H+  (cytosol)
   Genes: spiu:SPICUR_03650

6. NTP:pyruvate O2-phosphotransferase, EC 2.7.1.40
   NTP + Pyruvate <-> NDP + Phosphoenolpyruvate + H+  (cytosol)
   Genes: obj:EIO64_12865

7. Ppdk, EC 2.7.9.1
   ATP + Phosphate + Pyruvate -> PPi + AMP + Phosphoenolpyruvate + 2 H+  (cytosol)
   Genes: obj:EIO64_09860

8. 'malic' enzyme, EC 1.1.1.38, 1.1.1.39
   NAD + L-Malate <-> NADH + CO2 + Pyruvate  (cytosol)
   Genes: obj:EIO64_14855

9. Acetyl-CoA:propanoate CoA-transferase, EC 2.8.3.1
   Acetyl-CoA + Propionate <-> Acetate + Propionyl-CoA  (cytosol)
   Genes: acac:EYQ97_11675